Pathway: Caprolactam degradation - Oricola thermophila
KEGG pathway orm00930
Organism: Oricola thermophila (Prokaryotes > Bacteria > Alphaproteobacteria > Oricola)
The steps and any description are KEGG's general ones. This genome's genes are matched to them by orthology.
Class: Metabolism > Xenobiotics biodegradation and metabolism

Reactions
epsilon-Caprolactone => 6-Hydroxyhexanoic acid. epsilon-Caprolactone + H2O <=> 6-Hydroxyhexanoic acid (R03751, EC 3.1.1.17). Catalysed by gluconolactonase: HTY61_11625.
5-Carboxy-2-pentenoyl-CoA => (3S)-3-Hydroxyadipyl-CoA. 5-Carboxy-2-pentenoyl-CoA + H2O <=> (3S)-3-Hydroxyadipyl-CoA (R06942, EC 4.2.1.17). Catalysed by enoyl-CoA hydratase: HTY61_00170, HTY61_14170; 3-hydroxyacyl-CoA dehydrogenase / enoyl-CoA hydratase / 3-hydroxybutyryl-CoA epimerase: HTY61_13170.
(3S)-3-Hydroxyadipyl-CoA => 3-Oxoadipyl-CoA. (3S)-3-Hydroxyadipyl-CoA + NAD+ <=> 3-Oxoadipyl-CoA + NADH + H+ (R06941, EC 1.1.1.35). Catalysed by 3-hydroxyacyl-CoA dehydrogenase / enoyl-CoA hydratase / 3-hydroxybutyryl-CoA epimerase: HTY61_13170.
